One subsystem of AGORA2 Roseburia intestinalis ERR2230070, a genome-scale metabolic model of Roseburia intestinalis ERR2230070, version 2.01: 5 reactions and 8 genes.

1. glutamate racemase, EC 5.1.1.3
   D-Glutamate <=> L-glutamate  (cytosol)

2. Glutamine Synthetase, EC 6.3.1.2
   ATP + L-glutamate + Ammonium => ADP + L-glutamine + H+ + phosphate  (cytosol)
   Genes: ERR2230070.contigs.RAST.CDS.2418 or ERR2230070.contigs.RAST.CDS.1736

3. glutaminase, EC 1.4.1.13, 1.4.7.1, 3.5.1.2, 3.5.1.38, 4.3.3.6, 6.3.4.2, 6.3.5.2, 6.3.5.4, 6.3.5.5
   L-glutamine + H2O => L-glutamate + Ammonium  (cytosol)
   Genes: ERR2230070.contigs.RAST.CDS.819

4. glutamate dehydrogenase (NADP), EC 1.4.1.4
   L-glutamate + H2O + NADP+ <=> 2-Oxoglutarate + H+ + NADPH + Ammonium  (cytosol)
   Genes: ERR2230070.contigs.RAST.CDS.2889

5. L-Glutamate:NADP+ oxidoreductase (transaminating), EC 1.4.1.13
   2 L-glutamate + NADP+ <=> 2-Oxoglutarate + L-glutamine + H+ + NADPH  (cytosol)
   Genes: (ERR2230070.contigs.RAST.CDS.228 or ERR2230070.contigs.RAST.CDS.698 or ERR2230070.contigs.RAST.CDS.2455) and ERR2230070.contigs.RAST.CDS.2454

Genes: ERR2230070.contigs.RAST.CDS.2418, ERR2230070.contigs.RAST.CDS.1736, ERR2230070.contigs.RAST.CDS.2889, ERR2230070.contigs.RAST.CDS.819, ERR2230070.contigs.RAST.CDS.228, ERR2230070.contigs.RAST.CDS.698, ERR2230070.contigs.RAST.CDS.2455, ERR2230070.contigs.RAST.CDS.2454

Subsystem: Glutamate metabolism